A KEGG organism pathway
Organism: Setaria italica (foxtail millet) (Eukaryotes > Plants > Monocots > Grass family)
Derived from the reference map by orthology, which does not show that the pathway is active here.

## Reaction sequence 1
1. L-Glutamate => 4-Aminobutanoate. L-Glutamate <=> 4-Aminobutanoate + CO2 (R00261, EC 4.1.1.15). Catalysed by glutamate decarboxylase: 101755874, 101772493, 101777099, 101773899, 101761228.
2. 4-Aminobutanoate <=> Succinate semialdehyde. 4-Aminobutanoate + Pyruvate <=> Succinate semialdehyde + L-Alanine (R10178, EC 2.6.1.96). Catalysed by 4-aminobutyrate---pyruvate transaminase: 101758155, 101781154.
3. Succinate semialdehyde => Succinate. Succinate semialdehyde + NAD+ + H2O <=> Succinate + NADH + H+ (R00713, EC 1.2.1.24). Catalysed by succinate-semialdehyde dehydrogenase, mitochondrial: 101782853.

## Reaction sequence 2 (genes listed for only part of it)
1. Acetyl-CoA <=> Acetoacetyl-CoA. 2 Acetyl-CoA <=> CoA + Acetoacetyl-CoA (R00238, EC 2.3.1.9). Catalysed by acetyl-CoA C-acetyltransferase: 101771647, 101752713, 101762107.
2. Acetoacetyl-CoA + Acetyl-CoA => (S)-3-Hydroxy-3-methylglutaryl-CoA. (S)-3-Hydroxy-3-methylglutaryl-CoA + CoA <=> Acetyl-CoA + H2O + Acetoacetyl-CoA (R01978, EC 2.3.3.10). Catalysed by hydroxymethylglutaryl-CoA synthase: 101778463, 101757046, 101761667.
3. (S)-3-Hydroxy-3-methylglutaryl-CoA => Acetoacetate + Acetyl-CoA. (S)-3-Hydroxy-3-methylglutaryl-CoA <=> Acetyl-CoA + Acetoacetate (R01360, EC 4.1.3.4). Catalysed by hydroxymethylglutaryl-CoA lyase: 101758535, 101766688, 101784228, 101779672, 101770392.
4. Acetoacetate <=> (R)-3-Hydroxybutanoate. Reaction R01361. No gene is listed for this step.
5. From the product of step 3: Acetoacetate => Acetone. Reaction R01366. No gene is listed for this step.

## Further reactions
* Pyruvate => (S)-2-Acetolactate. (S)-2-Acetolactate + CO2 <=> 2 Pyruvate (R00226, EC 2.2.1.6). Catalysed by acetolactate synthase I/II/III large subunit: 101778558; acetolactate synthase I/III small subunit: 101771128, 101762530.
* Butanoic acid => Butanoyl-CoA. ATP + Butanoic acid + CoA <=> AMP + Diphosphate + Butanoyl-CoA (R01176, EC 6.2.1.2). Catalysed by acetate/butyrate---CoA ligase: 101758784, 101758375.
* Crotonoyl-CoA <=> (S)-3-Hydroxybutanoyl-CoA. (S)-3-Hydroxybutanoyl-CoA <=> Crotonoyl-CoA + H2O (R03026, EC 4.2.1.17). Catalysed by enoyl-CoA hydratase: 101778931.
* (S)-3-Hydroxybutanoyl-CoA <=> Acetoacetyl-CoA. (S)-3-Hydroxybutanoyl-CoA + NADP+ <=> Acetoacetyl-CoA + NADPH + H+ (R01976, EC 1.1.1.157). Catalysed by 3-hydroxybutyryl-CoA dehydrogenase: 101784061.
* 2-Oxoglutarate => 2-Hydroxyglutarate. 2-Hydroxyglutarate + FAD <=> 2-Oxoglutarate + FADH2 (R03534, EC 1.1.99.2). Catalysed by 2-hydroxyglutarate dehydrogenase: 106804356.
* 4-Hydroxybutanoic acid <=> Succinate semialdehyde. 4-Hydroxybutanoic acid + NADP+ <=> Succinate semialdehyde + H+ + NADPH (R09281, EC 1.1.1.-). Catalysed by glyoxylate/succinic semialdehyde reductase: 101778018, 101752734.

## Compounds on the reference map, across all species
Pyruvate; Acetyl-CoA; L-Glutamate; 2-Oxoglutarate; Succinate; Succinyl-CoA; Fumarate; Methanol; Butanoyl-CoA; Acetoacetate; Acetone; Succinate semialdehyde; Butanoic acid; Acetoacetyl-CoA; 4-Aminobutanoate; (S)-3-Hydroxy-3-methylglutaryl-CoA; (R)-Malate; Diacetyl; (R)-Acetoin; Crotonoyl-CoA; 4-Hydroxybutanoic acid; (R)-3-Hydroxybutanoate; (S)-3-Hydroxybutanoyl-CoA; Maleic acid; Butanal; (S)-Acetoin; Propan-2-ol; Vinylacetyl-CoA; Glutaconyl-1-CoA; Butanoylphosphate; 2-Hydroxyglutarate; (R,R)-Butane-2,3-diol; (S,S)-Butane-2,3-diol; 2-Hydroxyglutaryl-CoA; (R)-3-Hydroxybutanoyl-CoA; (R)-3-((R)-3-Hydroxybutanoyloxy)butanoate; (S)-2-Acetolactate; 1-Butanol; Poly-beta-hydroxybutyrate; 3-Butynoate; 3-Butyn-1-al; 3-Butyn-1-ol; 4-Hydroxybutyryl-CoA; Methyl acetate; meso-2,3-Butanediol; Propane; Butane

Name of this pathway: Butanoate metabolism - Setaria italica (foxtail millet)
KEGG pathway sita00650
Class: Metabolism > Carbohydrate metabolism

## Modules complete in this genome
* GABA (gamma-Aminobutyrate) shunt (M00027)

## Related pathways
* Glycolysis / Gluconeogenesis; Citrate cycle (TCA cycle); Alanine, aspartate and glutamate metabolism; Arginine and proline metabolism; Pyruvate metabolism; Vitamin B6 metabolism
